# Protein translocation > peroxisome > PEX19 insertion system > PEX3-recruiting component PEX16

Organism: Helianthus annuus
Source: MapMan bin assignment (PLAZA 5.0)

Genes assigned to this bin (2):
- HanXRQChr04g0121731
- HanXRQChr06g0169351

Identifier: 23.4.2.3
Parent bin: Protein translocation > peroxisome > PEX19 insertion system
